Aminoacyl-tRNA biosynthesis - Paenibacillus graminis
KEGG pathway pgm00970
Organism: Paenibacillus graminis (Prokaryotes > Bacteria > Bacilli > Paenibacillus)
Genes are placed on KEGG's reference pathway by orthology. The organism may not use every step.
Class: Genetic Information Processing > Translation

Reactions:
- L-Asparaginyl-tRNA(Asn) => L-Aspartyl-tRNA(Asn). L-Asparaginyl-tRNA(Asn) + L-Glutamate + Orthophosphate + ADP <=> L-Aspartyl-tRNA(Asn) + L-Glutamine + ATP + H2O (R04212, EC 6.3.5.6). Catalysed by aspartyl-tRNA(Asn)/glutamyl-tRNA(Gln) amidotransferase subunit A: gatA (PGRAT_28110); aspartyl-tRNA(Asn)/glutamyl-tRNA(Gln) amidotransferase subunit B: PGRAT_28105; aspartyl-tRNA(Asn)/glutamyl-tRNA(Gln) amidotransferase subunit C: PGRAT_28115.
- L-Glutamate => L-Glutamyl-tRNA(Gln). ATP + L-Glutamate + tRNA(Gln) <=> AMP + Diphosphate + L-Glutamyl-tRNA(Gln) (R03651, EC 6.1.1.24). Catalysed by nondiscriminating glutamyl-tRNA synthetase: PGRAT_29460.
- Glutaminyl-tRNA => L-Glutamyl-tRNA(Gln). Glutaminyl-tRNA + L-Glutamate + Orthophosphate + ADP <=> L-Glutamyl-tRNA(Gln) + L-Glutamine + ATP + H2O (R03905, EC 6.3.5.7). Catalysed by aspartyl-tRNA(Asn)/glutamyl-tRNA(Gln) amidotransferase subunit A: gatA; aspartyl-tRNA(Asn)/glutamyl-tRNA(Gln) amidotransferase subunit B: PGRAT_28105; aspartyl-tRNA(Asn)/glutamyl-tRNA(Gln) amidotransferase subunit C: PGRAT_28115.
- L-Glutamate => L-Glutamyl-tRNA(Glu). tRNA(Glu) + L-Glutamate + ATP <=> L-Glutamyl-tRNA(Glu) + Diphosphate + AMP (R05578, EC 6.1.1.24). Catalysed by nondiscriminating glutamyl-tRNA synthetase: PGRAT_29460.

Other genes on the map:
- PGRAT_00665: tRNA-Ala [K14218]
- PGRAT_10940: tRNA-Ala [K14218]
- PGRAT_29100: tRNA-Ala [K14218]
- PGRAT_29535: tRNA-Ala [K14218]
- PGRAT_00890: tRNA-Arg [K14219]
- PGRAT_04825: tRNA-Arg [K14219]
- PGRAT_25585: tRNA-Arg [K14219]
- PGRAT_26105: tRNA-Arg [K14219]
- PGRAT_26220: tRNA-Arg [K14219]
- PGRAT_29045: tRNA-Arg [K14219]
- PGRAT_04775: tRNA-Asn [K14220]
- PGRAT_06710: tRNA-Asn [K14220]
- PGRAT_28060: tRNA-Asn [K14220]
- PGRAT_29085: tRNA-Asn [K14220]
- PGRAT_00695: tRNA-Asp [K14221]
- PGRAT_04800: tRNA-Asp [K14221]
- PGRAT_25595: tRNA-Asp [K14221]
- PGRAT_28035: tRNA-Asp [K14221]
- PGRAT_27990: tRNA-Cys [K14222]
- PGRAT_04805: tRNA-Gln [K14223]
- PGRAT_28000: tRNA-Gln [K14223]
- PGRAT_29065: tRNA-Gln [K14223]
- PGRAT_04785: tRNA-Glu [K14224]
- PGRAT_06755: tRNA-Glu [K14224]
- PGRAT_25610: tRNA-Glu [K14224]
- PGRAT_28050: tRNA-Glu [K14224]
- PGRAT_29075: tRNA-Glu [K14224]
- PGRAT_04820: tRNA-Gly [K14225]
- PGRAT_04835: tRNA-Gly [K14225]
- PGRAT_07600: tRNA-Gly [K14225]
- PGRAT_19385: tRNA-Gly [K14225]
- PGRAT_25590: tRNA-Gly [K14225]
- PGRAT_27995: tRNA-Gly [K14225]
- PGRAT_29035: tRNA-Gly [K14225]
- PGRAT_29050: tRNA-Gly [K14225]
- PGRAT_28005: tRNA-His [K14226]
- PGRAT_28010: tRNA-His [K14226]
- PGRAT_00660: tRNA-Ile [K14227]
- PGRAT_04770: tRNA-Ile [K14227]
- PGRAT_29105: tRNA-Ile [K14227]
- PGRAT_01380: tRNA-Leu [K14228]
- PGRAT_04815: tRNA-Leu [K14228]
- PGRAT_06760: tRNA-Leu [K14228]
- PGRAT_06770: tRNA-Leu [K14228]
- PGRAT_11620: tRNA-Leu [K14228]
- PGRAT_12130: tRNA-Leu [K14228]
- PGRAT_24305: tRNA-Leu [K14228]
- PGRAT_25580: tRNA-Leu [K14228]
- PGRAT_27985: tRNA-Leu [K14228]
- PGRAT_29055: tRNA-Leu [K14228]
- PGRAT_00710: tRNA-Lys [K14229]
- PGRAT_04810: tRNA-Lys [K14229]
- PGRAT_10945: tRNA-Lys [K14229]
- PGRAT_11040: tRNA-Lys [K14229]
- PGRAT_29060: tRNA-Lys [K14229]
- PGRAT_00680: tRNA-Met [K14230]
- PGRAT_04795: tRNA-Met [K14230]
- PGRAT_24385: tRNA-Met [K14230]
- PGRAT_24390: tRNA-Met [K14230]
- PGRAT_25600: tRNA-Met [K14230]
- PGRAT_28040: tRNA-Met [K14230]
- PGRAT_00700: tRNA-Phe [K14231]
- PGRAT_28030: tRNA-Phe [K14231]
- PGRAT_04830: tRNA-Pro [K14232]
- PGRAT_09360: tRNA-Pro [K14232]
- PGRAT_18775: tRNA-Pro [K14232]
- PGRAT_29030: tRNA-Pro [K14232]
- PGRAT_29040: tRNA-Pro [K14232]
- PGRAT_00420: tRNA-Ser [K14233]
- PGRAT_00675: tRNA-Ser [K14233]
- PGRAT_04780: tRNA-Ser [K14233]
- PGRAT_06715: tRNA-Ser [K14233]
- PGRAT_28055: tRNA-Ser [K14233]
- PGRAT_32435: tRNA-Ser [K14233]
- PGRAT_00690: tRNA-Thr [K14234]
- PGRAT_02755: tRNA-Thr [K14234]
- PGRAT_28025: tRNA-Thr [K14234]
- PGRAT_29080: tRNA-Thr [K14234]
- PGRAT_19390: tRNA-Trp [K14235]
- PGRAT_28015: tRNA-Trp [K14235]
- PGRAT_00705: tRNA-Tyr [K14236]
- PGRAT_28020: tRNA-Tyr [K14236]
- PGRAT_00685: tRNA-Val [K14237]
- PGRAT_04790: tRNA-Val [K14237]
- PGRAT_13145: tRNA-Val [K14237]
- PGRAT_25605: tRNA-Val [K14237]
- PGRAT_28045: tRNA-Val [K14237]
- PGRAT_29070: tRNA-Val [K14237]
